Protein modification > phosphorylation > atypical protein kinase (ABC1)
Brassica oleracea, MapMan bin assignment (PLAZA 5.0)

Identifier: 18.4.22
Parent bin: Protein modification > phosphorylation

Genes assigned to this bin (24):
BolC3t12810H, BolC8t52360H, BolC3t15054H, BolC5t29703H, BolC2t12046H, BolC1t00745H, BolC3t18386H, BolC7t44825H, BolC2t12059H, BolC9t56778H, BolC3t14982H, BolC9t59913H, BolC4t22357H, BolC1t03919H, BolC1t03826H, BolC6t39021H, BolC4t24293H, BolC9t53062H, BolC7t44809H, BolC7t41800H, BolC6t39640H, BolC5t34616H, BolC6t38138H, BolC2t09679H
